# RNA processing > RNA surveillance > mRNA deadenylation-dependent decay > mRNA decapping complex

Organism: Cardamine hirsuta
Source: MapMan bin assignment (PLAZA 5.0)

RNA processing > RNA surveillance > mRNA deadenylation-dependent decay > mRNA decapping complex > regulatory component DCP1 (1):
CARHR008250

RNA processing > RNA surveillance > mRNA deadenylation-dependent decay > mRNA decapping complex > hydrolase component DCP2 (1):
CARHR199870

RNA processing > RNA surveillance > mRNA deadenylation-dependent decay > mRNA decapping complex > scaffold component VCS (1):
- CARHR087910

Identifier: 16.4.2.2
Parent bin: RNA processing > RNA surveillance > mRNA deadenylation-dependent decay
Child terms with annotated genes: RNA processing > RNA surveillance > mRNA deadenylation-dependent decay > mRNA decapping complex > regulatory component DCP1 (1); RNA processing > RNA surveillance > mRNA deadenylation-dependent decay > mRNA decapping complex > hydrolase component DCP2 (1); RNA processing > RNA surveillance > mRNA deadenylation-dependent decay > mRNA decapping complex > scaffold component VCS (1)
